Pathway: Vitamin digestion and absorption - Anopheles coustani
KEGG pathway acos04977
Organism: Anopheles coustani (Eukaryotes > Animals > Insects > Diptera)
Derived from the reference map by orthology, which does not show that the pathway is active here.
Only part of this genome's gene assignments is listed here.
Class: Organismal Systems > Digestive system

## Genes
* MRP (131266033): multidrug resistance-associated protein 1 isoform X1 [K05665; EC 7.6.2.3]
* dsb (131262485): scavenger receptor class B member 1 [K13885]
* 131263620: pancreatic triacylglycerol lipase-like [K14073; EC 3.1.1.3]
* 131268746: pancreatic triacylglycerol lipase-like [K14073; EC 3.1.1.3]
* 131265239: thiamine transporter 1-like [K14610]
* 131272843: thiamine transporter 2-like [K14610]
* 131261993: solute carrier family 23 (nucleobase transporter), member 1 [K14611]
* 131268810: riboflavin transporter 2 [K14620]
